N(7)-methylguanine-tRNA biosynthesis in Commensalibacter papalotli (ex Servin-Garciduenas et al. 2014)

Class: tRNA modification. Proteins placed by automatic annotation (unreviewed entries).

Member: tRNA (guanine(46)-N(7))-methyltransferase (EC 2.1.1.33). Genes: trmB (COMX_08175, W7DZ25)
  guanosine(46) in tRNA + S-adenosyl-L-methionine = N(7)-methylguanosine(46) in tRNA + S-adenosyl-L-homocysteine [RHEA:42708]
